# Lysine degradation - Acidothermus cellulolyticus
KEGG pathway ace00310
Organism: Acidothermus cellulolyticus (Prokaryotes > Bacteria > Actinomycetota > Acidothermus)
Derived from the reference map by orthology, which does not show that the pathway is active here.
Class: Metabolism > Amino acid metabolism

Reactions:
5-Aminopentanoate <=> 5-Oxopentanoate. 5-Aminopentanoate + 2-Oxoglutarate <=> 5-Oxopentanoate + L-Glutamate (R02274, EC 2.6.1.48). Catalysed by 4-aminobutyrate aminotransferase / (S)-3-amino-2-methylpropionate transaminase / 5-aminovalerate transaminase: Acel_1093.
5-Oxopentanoate <=> Glutarate. 5-Oxopentanoate + NAD+ + H2O <=> Glutarate + NADH + H+ (R02401, EC 1.2.1.20). Catalysed by succinate-semialdehyde dehydrogenase / glutarate-semialdehyde dehydrogenase: Acel_1956.
(S)-2-Hydroxyglutarate => 2-Oxoglutarate. (S)-2-Hydroxyglutarate + Quinone <=> 2-Oxoglutarate + Hydroquinone (R12217, EC 1.1.5.13). Catalysed by (S)-2-hydroxyglutarate dehydrogenase: Acel_1941.
Acetoacetyl-CoA => Acetyl-CoA. 2 Acetyl-CoA <=> CoA + Acetoacetyl-CoA (R00238, EC 2.3.1.9). Catalysed by acetyl-CoA C-acetyltransferase: Acel_0672.
Enzyme N6-(dihydrolipoyl)lysine => Enzyme N6-(lipoyl)lysine. Enzyme N6-(dihydrolipoyl)lysine + NAD+ <=> Enzyme N6-(lipoyl)lysine + NADH + H+ (R07618, EC 1.8.1.4). Catalysed by dihydrolipoyl dehydrogenase: Acel_0936.
